Complex: Predicted complex AGBL5-BTNL9-EPG5-TBC1D8B
Organism: Homo sapiens
Complex Portal accession: CPX-11158

Components:
- TBC1D8B (TBC1 domain family member 8B, UniProt Q0IIM8)
- BTNL9 (Butyrophilin-like protein 9, UniProt Q6UXG8)
- AGBL5 (Cytosolic carboxypeptidase-like protein 5, UniProt Q8NDL9)
- EPG5 (Ectopic P granules protein 5 homolog, UniProt Q9HCE0)

hu.MAP: huMAP3_05984.1
Evidence: machine learning method evidence used in automatic assertion (ECO:0008004)